Pyridoxal 5'-phosphate salvage in Vitrella brassicaformis

Class: Cofactor metabolism. Proteins placed by automatic annotation (unreviewed entries).

Other members. Genes: Vbra_4982 (A0A0G4EI35), Vbra_9123 (A0A0G4FFE7)
